A KEGG organism pathway
Organism: Pseudoalteromonas marina (Prokaryotes > Bacteria > other Gammaproteobacteria > Pseudoalteromonas)
Projected from a reference pathway through KEGG orthologs, so not all of it need apply to this organism.

## Reaction sequence 1
Step 1: L-Aspartate => Iminoaspartate. L-Aspartate + Oxygen <=> Iminoaspartate + Hydrogen peroxide (R00481, EC 1.4.3.16). Catalysed by L-aspartate oxidase: CPA52_12080.
Step 2: Iminoaspartate => Quinolinate. Quinolinate + 2 H2O + Orthophosphate <=> Iminoaspartate + Glycerone phosphate (R04292, EC 2.5.1.72). Catalysed by quinolinate synthase: CPA52_06035.
Step 3: Quinolinate => Nicotinate D-ribonucleotide. Nicotinate D-ribonucleotide + Diphosphate + CO2 <=> Quinolinate + 5-Phospho-alpha-D-ribose 1-diphosphate (R03348, EC 2.4.2.19). Catalysed by nicotinate-nucleotide pyrophosphorylase (carboxylating): CPA52_02060.
Step 4: Nicotinate D-ribonucleotide <=> Deamino-NAD+. ATP + Nicotinate D-ribonucleotide <=> Diphosphate + Deamino-NAD+ (R03005, EC 2.7.7.18). Catalysed by nicotinate-nucleotide adenylyltransferase: CPA52_10925.
Step 5: Deamino-NAD+ => NAD+. ATP + Deamino-NAD+ + Ammonia <=> AMP + Diphosphate + NAD+ (R00189, EC 6.3.1.5). Catalysed by NAD+ synthase: nadE (CPA52_00465).

## Further reactions
  Succinate semialdehyde => Succinate. Succinate semialdehyde + NAD+ + H2O <=> Succinate + NADH + H+ (R00713, EC 1.2.1.16). Catalysed by succinate-semialdehyde dehydrogenase / glutarate-semialdehyde dehydrogenase: CPA52_03285, gabD (CPA52_14130).
  Succinate semialdehyde => Succinate. Succinate semialdehyde + NADP+ + H2O <=> Succinate + NADPH + H+ (R00714, EC 1.2.1.16, 1.2.1.79). Catalysed by succinate-semialdehyde dehydrogenase / glutarate-semialdehyde dehydrogenase: CPA52_03285, gabD.
  Nicotinate D-ribonucleotide => Nicotinate D-ribonucleoside. Nicotinate D-ribonucleotide + H2O <=> Nicotinate D-ribonucleoside + Orthophosphate (R03346, EC 3.1.3.5). Catalysed by 5'/3'-nucleotidase: CPA52_12275; 5'-nucleotidase / UDP-sugar diphosphatase: CPA52_04450.
  Deamino-NAD+ => Nicotinate D-ribonucleotide. Deamino-NAD+ + H2O <=> AMP + Nicotinate D-ribonucleotide (R03004, EC 3.6.1.22, 3.6.1.9). Catalysed by NAD+ diphosphatase: CPA52_05680; nucleoside triphosphate diphosphatase: CPA52_12010.
  NAD+ => Nicotinamide D-ribonucleotide. NAD+ + H2O <=> AMP + Nicotinamide D-ribonucleotide (R00103, EC 3.6.1.22, 3.6.1.9). Catalysed by NAD+ diphosphatase: CPA52_05680; nucleoside triphosphate diphosphatase: CPA52_12010.
  Nicotinamide D-ribonucleotide <=> NAD+. ATP + Nicotinamide D-ribonucleotide <=> Diphosphate + NAD+ (R00137, EC 2.7.7.18). Catalysed by nicotinate-nucleotide adenylyltransferase: CPA52_10925.
  NAD+ => NADP+. ATP + NAD+ <=> ADP + NADP+ (R00104, EC 2.7.1.23). Catalysed by NAD+ kinase: CPA52_09705.
  NAD+ <=> NADP+. NADPH + NAD+ <=> NADP+ + NADH (R00112, EC 1.6.1.1). Catalysed by NAD(P) transhydrogenase: CPA52_15430.
  Nicotinamide D-ribonucleotide => Nicotinate D-ribonucleotide. Nicotinamide D-ribonucleotide + H2O <=> Nicotinate D-ribonucleotide + Ammonia (R02322, EC 3.5.1.42). Catalysed by nicotinamide-nucleotide amidase: CPA52_12245.
  Nicotinamide D-ribonucleotide => Nicotinamide-beta-riboside. Nicotinamide D-ribonucleotide + H2O <=> Nicotinamide-beta-riboside + Orthophosphate (R02323, EC 3.1.3.5). Catalysed by 5'/3'-nucleotidase: CPA52_12275; 5'-nucleotidase / UDP-sugar diphosphatase: CPA52_04450.

The pathway described above: Nicotinate and nicotinamide metabolism - Pseudoalteromonas marina
KEGG pathway pmaa00760
Class: Metabolism > Metabolism of cofactors and vitamins

## Modules complete in this genome
  NAD biosynthesis, aspartate => quinolinate => NAD (M00115)
